EMBL GEMs Erythrobacter nanhaisediminis CGMCC 1 7715: Tyrosine, Tryptophan, and Phenylalanine Metabolism
Organism: Erythrobacter nanhaisediminis CGMCC 1 7715
19 reactions and 20 genes.
The model file names no subsystems; reactions are grouped by the subsystem or pathway that their identifiers have in BiGG, VMH, KEGG or MetaCyc, so a group may be only a fragment of its pathway.

- D-Erythrose 4-phosphate + H2O + Phosphoenolpyruvate -> 2-Dehydro-3-deoxy-D-arabino-heptonate 7-phosphate + Phosphate in the cytosol. 3-deoxy-D-arabino-heptulosonate 7-phosphate synthetase (EC 2.5.1.54), encoded by WP_090482562.1.
- 2-Dehydro-3-deoxy-D-arabino-heptonate 7-phosphate -> 3-Dehydroquinate + Phosphate in the cytosol. 3-dehydroquinate synthase (EC 4.2.3.4), encoded by WP_090478917.1 or WP_090478920.1.
- 3-Dehydroquinate -> 3-Dehydroshikimate + H2O in the cytosol. 3-dehydroquinate dehydratase, irreversible (EC 4.2.1.10), encoded by WP_090481222.1.
- 3-Dehydroshikimate + H+ + NADPH <-> NADP+ + Shikimate in the cytosol. Shikimate dehydrogenase (EC 1.1.1.282), encoded by WP_090477061.1.
- ATP + Shikimate -> ADP + H+ + Shikimate 5-phosphate in the cytosol. Shikimate kinase (EC 2.7.1.71), encoded by WP_090478917.1.
- Phosphoenolpyruvate + Shikimate 5-phosphate <-> 5-O-(1-Carboxyvinyl)-3-phosphoshikimate + Phosphate in the cytosol. 3-phosphoshikimate 1-carboxyvinyltransferase (EC 2.5.1.19), encoded by WP_090479739.1.
- 5-O-(1-Carboxyvinyl)-3-phosphoshikimate -> Chorismate + Phosphate in the cytosol. Chorismate synthase (EC 4.2.3.5), encoded by WP_090477527.1.
- Chorismate + L-Glutamine -> Anthranilate + L-Glutamate + H+ + Pyruvate in the cytosol. Anthranilate synthase (EC 4.1.3.27), encoded by WP_090479263.1 and WP_090479271.1.
- Anthranilate + 5-Phospho-alpha-D-ribose 1-diphosphate -> Diphosphate + N-(5-Phospho-D-ribosyl)anthranilate in the cytosol. Anthranilate phosphoribosyltransferase (EC 2.4.2.18), encoded by WP_090479274.1.
- N-(5-Phospho-D-ribosyl)anthranilate -> 1-(2-Carboxyphenylamino)-1-deoxy-D-ribulose 5-phosphate in the cytosol. Phosphoribosylanthranilate isomerase (irreversible) (EC 5.3.1.24), encoded by WP_090479790.1.
- 1-(2-Carboxyphenylamino)-1-deoxy-D-ribulose 5-phosphate + H+ -> C'-(3-Indolyl)-glycerol 3-phosphate + CO2 + H2O in the cytosol. Indole-3-glycerol-phosphate synthase (EC 4.1.1.48), encoded by WP_090479277.1.
- C'-(3-Indolyl)-glycerol 3-phosphate + L-Serine -> Glyceraldehyde 3-phosphate + H2O + L-Tryptophan in the cytosol. Tryptophan synthase (indoleglycerol phosphate) (EC 4.2.1.20), encoded by WP_090482909.1 and WP_090482916.1.
- C'-(3-Indolyl)-glycerol 3-phosphate -> Glyceraldehyde 3-phosphate + Indole in the cytosol. Tryptophan synthase (indoleglycerol phosphate) (EC 4.2.1.20), encoded by WP_090482909.1.
- Indole + L-Serine -> H2O + L-Tryptophan in the cytosol. Tryptophan synthase (indole) (EC 4.2.1.20), encoded by WP_090482916.1.
- 2-Oxoglutarate + L-Phenylalanine <-> L-Glutamate + Phenylpyruvate in the cytosol. Phenylalanine transaminase (EC 2.6.1.9), encoded by WP_090476792.1 or WP_090477688.1 or WP_090480392.1.
- 2-Oxoglutarate + L-Tyrosine <-> 3-(4-Hydroxyphenyl)pyruvate + L-Glutamate in the cytosol. Tyrosine transaminase (EC 2.6.1.1, 2.6.1.5, 2.6.1.57), encoded by WP_090476792.1 or WP_090477688.1 or WP_090480392.1.
- Chorismate -> Prephenate in the cytosol. Chorismate mutase (EC 5.4.99.5), encoded by WP_090481322.1.
- NAD+ + Prephenate -> 3-(4-Hydroxyphenyl)pyruvate + CO2 + NADH in the cytosol. Prephenate dehydrogenase (EC 1.3.1.12), encoded by WP_090476790.1 or WP_090479739.1 or WP_090481322.1.
- H+ + Prephenate -> CO2 + H2O + Phenylpyruvate in the cytosol. Prephenate dehydratase (EC 4.2.1.91), encoded by WP_090477565.1.